Protein lipoylation via exogenous pathway in Bacteroides xylanisolvens

Class: Protein modification. Proteins placed by automatic annotation (unreviewed entries).

Other members. Genes: GA574_06055 (A0A5N0M9I3)
